One subsystem of 16bestgem Ascophyllum nodosum MALE, a genome-scale metabolic model of Ascophyllum nodosum: 6 reactions and 18 genes.

reaction | equation | compartment | EC | gene rule | PMID
(S)-Malate hydro-lyase | (S)-malate <-> fumarate + H2O | cytosol | - | (A_nodosum_M_contig304_68_2) or (A_nodosum_M_contig209_44_1) or (A_nodosum_M_contig789_10_2) | -
succinate dehydrogenase (ubiquinone) | an electron-transfer quinone + succinate <-> an electron-transfer quinol + fumarate | cytosol | - | (A_nodosum_M_contig50_77_2) or (A_nodosum_M_contig512_17_1) or (A_nodosum_M_contig880_10_1) or (A_nodosum_M_contig469_20_1) or (A_nodosum_M_contig886_19_1) | -
IDH (ambiguous) | D-threo-isocitrate + NADP+ <-> 2-oxoglutarate + CO2 + NADPH | cytosol | - | A_nodosum_M_contig2161_11_1 | -
(S)-malate:NAD+ oxidoreductase | (S)-malate + NAD+ <-> oxaloacetate + NADH + H+ | cytosol | - | (A_nodosum_M_contig17_89_3) or (A_nodosum_M_contig483_27_2) or (A_nodosum_M_contig2356_10_1) or (A_nodosum_M_contig1587_6_2) or (A_nodosum_M_contig116_25_3) or (A_nodosum_M_contig483_27_2 and A_nodosum_M_contig116_25_3) | -
Citrate oxaloacetate-lyase ((pro-3S)-CH2COO- -> acetyl-CoA) | acetyl-CoA + H2O + oxaloacetate -> citrate + CoA + H+ | cytosol | - | (A_nodosum_M_contig1368_13_1) or (A_nodosum_M_contig828_2_2) | -
Succinate-semialdehyde:NADP+ oxidoreductase | succinate semialdehyde + NADP+ + H2O -> succinate + NADPH + 2 H+ | cytosol | - | (A_nodosum_M_contig1139_28_6) or (A_nodosum_M_contig315_17_2) | -

Genes: A_nodosum_M_contig1368_13_1, A_nodosum_M_contig828_2_2, A_nodosum_M_contig304_68_2, A_nodosum_M_contig209_44_1, A_nodosum_M_contig789_10_2, A_nodosum_M_contig2161_11_1, A_nodosum_M_contig17_89_3, A_nodosum_M_contig483_27_2, A_nodosum_M_contig2356_10_1, A_nodosum_M_contig1587_6_2, A_nodosum_M_contig116_25_3, A_nodosum_M_contig50_77_2, A_nodosum_M_contig512_17_1, A_nodosum_M_contig880_10_1, A_nodosum_M_contig469_20_1, A_nodosum_M_contig886_19_1, A_nodosum_M_contig1139_28_6, A_nodosum_M_contig315_17_2

Subsystem: TCA cycle IV (2-oxoglutarate decarboxylase)